Organism: Fragaria vesca
Source: MapMan bin assignment (PLAZA 5.0)

Genes assigned to this bin (7):
FvH4_1g29290, FvH4_4g29190, FvH4_5g04790, FvH4_5g13340, FvH4_6g46200, FvH4_7g16460, FvH4_7g31640

MapMan bin: Multi-process regulation > phosphatidylinositol and inositol phosphate system > biosynthesis > phosphatidylinositol kinase activities > phosphatidylinositol 4-kinase activities > phosphatidylinositol 4-kinase (PI4K-gamma)
Identifier: 27.5.1.4.2.3
Parent bin: Multi-process regulation > phosphatidylinositol and inositol phosphate system > biosynthesis > phosphatidylinositol kinase activities > phosphatidylinositol 4-kinase activities
